Organism: Alkalihalobacillus alcalophilus ATCC 27647 = CGMCC 1.3604. Proteins placed by automatic annotation (unreviewed entries).

Sub-pathway: prephenate from chorismate
Step 1 of 1: chorismate mutase (EC 5.4.99.5). Genes: BALCAV_0200355 (A0A094WQR7)
  chorismate = prephenate [RHEA:13897]

Pathway: prephenate biosynthesis (metabolic intermediate biosynthesis) in Alkalihalobacillus alcalophilus ATCC 27647 = CGMCC 1.3604.
